Organism: Galdieria sulphuraria
Source: MapMan bin assignment (Mercator4 X4, Ensembl Plants 39)

Synthase (1):
- Gasu_10430 (phosphatidylserine synthase 2)

MapMan bin: Lipid metabolism > glycerolipid synthesis > phosphatidylserine > base-exchange pathway
Identifier: 5.2.4.1
Parent bin: Lipid metabolism > glycerolipid synthesis > phosphatidylserine
Child terms with annotated genes: Lipid metabolism > glycerolipid synthesis > phosphatidylserine > base-exchange pathway > base-exchange-type phosphatidylserine synthase (1)
